L-proline biosynthesis in Natronolimnobius baerhuensis

Class: Amino-acid biosynthesis. Proteins placed by automatic annotation (unreviewed entries).

Sub-pathway: L-glutamate 5-semialdehyde from L-glutamate
Step 1 of 2: glutamate 5-kinase (EC 2.7.2.11). Genes: proB (B2G88_00920, A0A202EDQ0)
  L-glutamate + ATP = L-glutamyl 5-phosphate + ADP [RHEA:14877]
Step 2 of 2: glutamate-5-semialdehyde dehydrogenase (EC 1.2.1.41). Genes: proA (B2G88_00925, A0A202EB15)
  L-glutamate 5-semialdehyde + phosphate + NADP(+) = L-glutamyl 5-phosphate + NADPH + H(+) [RHEA:19541]

Sub-pathway: L-proline from L-glutamate 5-semialdehyde
Step 1 of 1: pyrroline-5-carboxylate reductase (EC 1.5.1.2). Genes: proC (B2G88_00915, A0A202EAW9)
  L-proline + NAD(+) = (S)-1-pyrroline-5-carboxylate + NADH + 2 H(+) [RHEA:14105]
  L-proline + NADP(+) = (S)-1-pyrroline-5-carboxylate + NADPH + 2 H(+) [RHEA:14109]
